Pathway: Mycolic acid biosynthesis - Falsirhodobacter algicola
KEGG pathway fap00074
Organism: Falsirhodobacter algicola (Prokaryotes > Bacteria > Alphaproteobacteria > Falsirhodobacter)
Projected from a reference pathway through KEGG orthologs, so not all of it need apply to this organism.
Only part of this genome's gene assignments is listed here.
Class: Metabolism > Lipid metabolism

Mycolic acids are alpha-alkyl, beta-hydroxy long-chain fatty acids, which are essential components of the cell walls of mycobacteria and related bacteria such as Nocardia and Rhodococcus. The structures of mycolic acids are composed of a meromycolic chain and an alpha-branch. Functional groups and carbon chain lengths vary depending on the genus, species and strain levels of bacteria. Corynebacteria also synthesize mycolic acids, called corynomycolic acids, which are shorter and less modified than mycobacterial mycolic acids. In mycobacteria, the biosynthetic pathway starts with de novo synthesis and elongation of fatty acids by FAS I and FAS II, respectively. FAS II products undergo further elongation, desaturation and modification to produce meromycolic acids, while carboxylation of very-long-chain acyl-CoA further elongated by FAS I yields carboxyacyl-CoA (alpha-branch). Mycolic beta-ketoester formed by condensation of the activated meromycolic chain and the carboxylated acyl chain, upon reduction, leads to the mature mycolate, TMM (trehalose monomycolate). Mycolyltransferase (Ag85) then catalyzes the transfer of a mycolate from TMM to the cell wall arabinogalactan and to other TMMs to form mAGP and TDM (trehalose dimycolate), respectively.

Reactions:
  Malonyl-CoA + Acyl-carrier protein => Malonyl-[acyl-carrier protein]. Malonyl-CoA + Acyl-carrier protein <=> CoA + Malonyl-[acyl-carrier protein] (R01626, EC 2.3.1.39). Catalysed by [acyl-carrier-protein] S-malonyltransferase: fabD (GR316_01935).
  Apo-[acyl-carrier protein] => Acyl-carrier protein. CoA + Apo-[acyl-carrier protein] <=> Adenosine 3',5'-bisphosphate + Acyl-carrier protein (R01625, EC 2.7.8.7). Catalysed by holo-[acyl-carrier protein] synthase: GR316_09770.
